A KEGG organism pathway
Organism: Dipodomys spectabilis (banner-tailed kangaroo rat) (Eukaryotes > Animals > Mammals > Rodents)
Derived from the reference map by orthology, which does not show that the pathway is active here.

Interactions and regulation (reference wiring, genes placed by orthology):
* 3',5'-Cyclic AMP activates Rapgef2 and Prkacb/Prkaca.
* Rapgef2 activates Hras group (Hras, Kras, Nras, Rras, Rras2, Mras).
* Hras group activates Braf, Raf1 and Araf.
* Hras group is linked to Map3k1 (relation type not given).
* Araf activates Map2k1 and Map2k2 by phosphorylation.
* Map2k2 phosphorylates Mapk1/Mapk3.
* Mapk1/Mapk3 binds Lamtor3/122108204 [LAMTOR3]/122117272 [LAMTOR3].
* Mapk1/Mapk3 phosphorylates Mapt, Stmn1/122118971 [STMN1]/122117489 [STMN1], Pla2g4a group (Pla2g4a, Pla2g4e, Pla2g4f, Pla2g4d, Pla2g4c, 122114610 [PLA2G4]), Mknk2/Mknk1, Rps6ka6 group (Rps6ka6, Rps6ka1, Rps6ka3, Rps6ka2), Elk1, Elk4 and the complex of Myc + Max.
* Lamtor3/122108204 [LAMTOR3]/122117272 [LAMTOR3] binds Map2k1 and Map2k2.
* Map2k1 phosphorylates Mapk1/Mapk3.
* Rps6ka6 group phosphorylates Atf4.
* Mknk2/Mknk1 phosphorylates Atf4.
* Raf1 phosphorylates Map2k1 and Map2k2.
* Braf phosphorylates Map2k1 and Map2k2.
* Map3k1 phosphorylates Chuk/Ikbkb/Ikbkg, Map2k4, Map2k1 and Map2k2.
* Chuk/Ikbkb/Ikbkg acts indirectly on Nfkb1 group (Nfkb1, Nfkb2, Rela, Relb).
* Map2k4 binds Mapk8ip3, Crkl/Crk, Flna and Arrb1/Arrb2.
* Map2k4 phosphorylates Mapk10/Mapk9/Mapk8.
* Mapk8ip3 binds Map3k1.
* Mapk10/Mapk9/Mapk8 binds Mapk8ip3 and Crkl/Crk.
* Mapk10/Mapk9/Mapk8 phosphorylates Jun/Fos, Jund, Elk1 and Tp53.
* Mapk10/Mapk9/Mapk8 inhibits Nfatc1 and Nfatc3 by phosphorylation.
* Prkacb/Prkaca phosphorylates Rap1a/Rap1b.
* Rap1a/Rap1b activates Braf.
* Diacylglycerol activates Prkca/Prkcb/Prkcg and Prkacb/Prkaca.
* Prkca/Prkcb/Prkcg phosphorylates Hras group and Raf1.
* Cacna1a group (Cacna1a, Cacna1b, Cacna1d, Cacna1e, Cacna1f, Cacna1g, Cacna1h, Cacna1i, Cacna1s, Cacna2d1, Cacna2d2, Cacna2d3, Cacnb1, Cacnb2, Cacnb3, Cacnb4, Cacng1, Cacng2, Cacng3, Cacng4, Cacng5, Cacng6, Cacng7, Cacng8, 122102546 [CACNA2D4], 122110569 [CACNG2]) is linked to Rasgrf1/Rasgrf2 and Rasgrp1 group (Rasgrp1, Rasgrp2, Rasgrp3, Rasgrp4) via Calcium cation.
* Rasgrp1 group activates Hras group.
* Rasgrf1/Rasgrf2 activates Hras group.
* Egf group (Egf, Tgfa, Ereg, Areg, Fgf1, Fgf2, Fgf20, Fgf17, Fgf9, Fgf16, Fgf5, Fgf7, Fgf22, Fgf3, Fgf8, Fgf18, Fgf10, Fgf6, Fgf21, Fgf23, Ngf, Bdnf, Ntf3, Ntf4, Ins, Igf1, Igf2, Pdgfa, Pdgfb, Pdgfd, Pdgfc, Csf1, Kitlg, Flt3lg, Vegfa, Vegfb, Pgf, Vegfd, Vegfc, Hgf, Angpt1, Angpt2, Angpt4, Efna2, Efna1, Efna3, Efna4, Efna5, Gdnf, Nrtn, Artn, Pspn) activates Egfr group (Egfr, Erbb2, Erbb3, Erbb4, Fgfr1, Fgfr2, Fgfr3, Fgfr4, Ngfr, Ntrk1, Ntrk2, Insr, Igf1r, Pdgfra, Pdgfrb, Csf1r, Kit, Flt3, Flt1, Flt4, Kdr, Met, Tek, Epha2, Ret, 122096363 [FLT1], 122124495 [RET]).
* Gna12/Gng12 activates Rasa2.
* Rasa2 inhibits Hras group.
* Sos1/Sos2 binds Grb2.
* Sos1/Sos2 activates Hras group.
* Grb2 binds Egfr group.
* Nf1 inhibits Hras group.
* Rasa1 inhibits Hras group.
* Ptprr group (Ptprr, Ptpn5, Ptpn7, Dusp3) inhibits Mapk1/Mapk3 by dephosphorylation.
* Dusp1 group (Dusp1, Dusp4, Dusp7, Dusp2, Dusp5, Dusp8, Dusp16, Dusp6, Dusp9, Dusp10) inhibits Mapk1/Mapk3 by dephosphorylation.
* Hspa1a/Hspa8/122111513 [HSPA1_6_8] inhibits Mapk10/Mapk9/Mapk8.
* Ppp3ca group (Ppp3ca, Ppp3cc, Ppp3cb, Ppp3r1, Ppp3r2) dephosphorylates Nfatc1 and Nfatc3.
* The complex of Srf + Elk4 + Elk1 induces expression of Fos.
* Srf binds Elk1 and Elk4.
* Rac1 group (Rac1, Cdc42, Rac2, Rac3, 122119115 [CDC42]) activates Map3k1 and Pak1/Pak2.
* Pak1/Pak2 phosphorylates Map3k2/Map3k3.
* Map4k4 phosphorylates Map3k1.
* Map4k3 phosphorylates Map3k1.
* Map3k9/Map3k10 phosphorylates Map2k7.
* Map2k7 binds Mapk8ip3.
* Map2k7 phosphorylates Mapk10/Mapk9/Mapk8.
* Map3k8 phosphorylates Map3k14, Chuk/Ikbkb/Ikbkg, Map2k1 and Map2k2.
* Map3k14 acts indirectly on Nfkb1 group.
* Map3k14 phosphorylates Chuk/Ikbkb/Ikbkg.
* Ppm1a inhibits Map2k3, Map2k6, Map2k7 and Map2k4 by dephosphorylation.
* Map2k6 phosphorylates Mapk13/Mapk14/Mapk12.
* Mapk13/Mapk14/Mapk12 phosphorylates Atf2, Elk1, Tp53, Elk4, Ddit3, Max, Mef2c, Mapkapk5, Mapkapk2/Mapkapk3, Rps6ka5/Rps6ka4 and Cdc25b.
* Rps6ka5/Rps6ka4 phosphorylates Atf4.
* Mapkapk2/Mapkapk3 phosphorylates Hspb1 and Atf4.
* Mapkapk5 phosphorylates Hspb1.
* Map2k3 phosphorylates Mapk13/Mapk14/Mapk12.
* Mapk8ip1/Mapk8ip2 binds Mapk10/Mapk9/Mapk8, Map2k7, Map3k11 and Map4k1.
* Map4k1 phosphorylates Map3k11.
* Map3k11 binds Mapk8ip3.
* Map3k11 phosphorylates Map2k7.
* Dusp4 group (Dusp4, Dusp7, Dusp2, Dusp5, Dusp8, Dusp16, Dusp9, Dusp10) inhibits Mapk10/Mapk9/Mapk8 and Mapk13/Mapk14/Mapk12 by dephosphorylation.
* Mecom inhibits Mapk10/Mapk9/Mapk8.
* Tnf activates Tnfrsf1a.
* Tnfrsf1a is linked to Tradd (relation type not given).
* Tradd activates Traf2.
* Tradd indirectly activates Casp3.
* Casp3 activates Stk4/Stk3, Pak1/Pak2 and Map3k1.
* Traf2 activates Map4k2, Map3k5, Map3k1 and Tab1.
* Tab1 activates Map3k7.
* Map3k7 phosphorylates Map3k14, Chuk/Ikbkb/Ikbkg, Map2k3, Map2k6 and Nlk.
* Map3k5 phosphorylates Map2k3 and Map2k6.
* Il1a/Il1b activates Il1r1/Il1rap.
* Il1r1/Il1rap activates Myd88.
* Myd88 activates Irak1/Irak4.
* Irak1/Irak4 indirectly activates Traf6.
* Traf6 binds Tab1.
* Faslg activates Fas.
* Fas activates Daxx.
* Daxx activates Map3k5.
* Tgfb1/Tgfb2/Tgfb3 activates Tgfbr2/Tgfbr1.
* Tgfbr2/Tgfbr1 activates Daxx.
* Lipopolysaccharide activates Cd14.
* Cd14 acts indirectly on Tab1.
* Map3k12/Map3k13 phosphorylates Map2k7.
* Map3k20 phosphorylates Map2k7.
* Map3k6 phosphorylates Map2k3 and Map2k6.
* Akt2/Akt1/Akt3 inhibits Map3k5 and Map2k4 by phosphorylation.
* Ptprr group inhibits Mapk10/Mapk9/Mapk8 and Mapk13/Mapk14/Mapk12 by dephosphorylation.
* Gadd45a/Gadd45g/Gadd45b activates Map3k4.
* Map3k4 activates Map2k3 and Map2k6 by phosphorylation.
* Tab2 binds Traf6.
* Tab2 activates Map3k7.
* Ecsit binds Traf6.
* Taok2/Taok3/Taok1 activates Map2k3 and Map2k6 by phosphorylation.
* Ppm1b inhibits Map3k7 by dephosphorylation.
* Ppp5c inhibits Map3k5 by dephosphorylation.
* Map2k5 phosphorylates Mapk7.
* Mapk7 phosphorylates Nr4a1 group (Nr4a1, 122107928 [NR4A1], 122107929 [NR4A1], 122108067 [NR4A1], 122108068 [NR4A1], 122108069 [NR4A1], 122108071 [NR4A1], 122108072 [NR4A1], 122102946 [NR4A1]).

Genes:
* Cacna1a (122100293): LOW QUALITY PROTEIN: voltage-dependent P/Q-type calcium channel subunit alpha-1A [K04344]
* Cacna1b (122101285): voltage-dependent N-type calcium channel subunit alpha-1B [K04849]
* Cacna1d (122108123): voltage-dependent L-type calcium channel subunit alpha-1D [K04851]
* Cacna1e (122103755): voltage-dependent R-type calcium channel subunit alpha-1E isoform X1 [K04852]
* Cacna1f (122098776): voltage-dependent L-type calcium channel subunit alpha-1F isoform X1 [K04853]
* Cacna1g (122101283): voltage-dependent T-type calcium channel subunit alpha-1G isoform X1 [K04854]
* Cacna1h (122123782): voltage-dependent T-type calcium channel subunit alpha-1H [K04855]
* Cacna1i (122123617): voltage-dependent T-type calcium channel subunit alpha-1I [K04856]
* Cacna1s (122126705): voltage-dependent L-type calcium channel subunit alpha-1S [K04857]
* Cacna2d1 (122111799): voltage-dependent calcium channel subunit alpha-2/delta-1 [K04858]
* Cacna2d2 (122095552): voltage-dependent calcium channel subunit alpha-2/delta-2 [K04859]
* Cacna2d3 (122108012): voltage-dependent calcium channel subunit alpha-2/delta-3 [K04860]
* 122102546: voltage-dependent calcium channel alpha-2/delta-4 [K04861]
* Cacnb1 (122103511): voltage-dependent L-type calcium channel subunit beta-1 isoform X1 [K04862]
* Cacnb2 (122113099): voltage-dependent L-type calcium channel subunit beta-2 isoform X1 [K04863]
* Cacnb3 (122106361): voltage-dependent L-type calcium channel subunit beta-3 isoform X1 [K04864]
* Cacnb4 (122110846): voltage-dependent L-type calcium channel subunit beta-4 isoform X1 [K04865]
* Cacng1 (122094975): voltage-dependent calcium channel gamma-1 subunit isoform X1 [K04866]
* 122110569: voltage-dependent calcium channel gamma-2 [K04867]
* Cacng2 (122119286): voltage-dependent calcium channel gamma-2 subunit [K04867]
* Cacng3 (122116183): voltage-dependent calcium channel gamma-3 subunit [K04868]
* Cacng4 (122094950): voltage-dependent calcium channel gamma-4 subunit isoform X1 [K04869]
* Cacng5 (122094956): voltage-dependent calcium channel gamma-5 subunit [K04870]
* Cacng6 (122110699): voltage-dependent calcium channel gamma-6 subunit [K04871]
* Cacng7 (122110697): voltage-dependent calcium channel gamma-7 subunit [K04872]
* Cacng8 (122110693): voltage-dependent calcium channel gamma-8 subunit [K04873]
* Prkacb (122104508): cAMP-dependent protein kinase catalytic subunit beta isoform X1 [K04345; EC 2.7.11.11]
* Prkaca (122119798): cAMP-dependent protein kinase catalytic subunit alpha isoform X1 [K04345; EC 2.7.11.11]
* Prkca (122128350): protein kinase C alpha type [K02677; EC 2.7.11.13]
* Prkcb (122116145): protein kinase C beta type isoform X1 [K19662; EC 2.7.11.13]
* Prkcg (122110671): protein kinase C gamma type isoform X1 [K19663; EC 2.7.11.13]
* Gna12 (122113573): guanine nucleotide-binding protein subunit alpha-12 [K04346]
* Gng12 (122104327): guanine nucleotide-binding protein G(I)/G(S)/G(O) subunit gamma-12 [K04347]
* Ppp3ca (122127053): serine/threonine-protein phosphatase 2B catalytic subunit alpha isoform [K04348; EC 3.1.3.16]
* Ppp3cc (122096621): serine/threonine-protein phosphatase 2B catalytic subunit gamma isoform isoform X1 [K04348; EC 3.1.3.16]
* Ppp3cb (122116547): serine/threonine-protein phosphatase 2B catalytic subunit beta isoform isoform X1 [K04348; EC 3.1.3.16]
* Ppp3r1 (122110513): calcineurin subunit B type 1 [K06268]
* Ppp3r2 (122122799): calcineurin subunit B type 2 [K06268]
* Rasgrf1 (122123393): ras-specific guanine nucleotide-releasing factor 1 isoform X1 [K04349]
* Rasgrf2 (122117332): ras-specific guanine nucleotide-releasing factor 2 isoform X1 [K12326]
* Rasgrp1 (122114558): RAS guanyl-releasing protein 1 isoform X1 [K04350]
* Rasgrp2 (122104915): RAS guanyl-releasing protein 2 isoform X1 [K12361]
* Rasgrp3 (122102090): ras guanyl-releasing protein 3 isoform X1 [K12362]
* Rasgrp4 (122097593): RAS guanyl-releasing protein 4 [K12363]
* Rapgef2 (122097797): rap guanine nucleotide exchange factor 2 isoform X1 [K08018]
* Nf1 (122117803): neurofibromin isoform X1 [K08052]
* Rasa1 (122117115): ras GTPase-activating protein 1 isoform X1 [K04352]
* Rasa2 (122095267): ras GTPase-activating protein 2 isoform X1 [K08053]
* Rap1a (122104391): ras-related protein Rap-1A isoform X1 [K04353]
* Rap1b (122124042): ras-related protein Rap-1b [K07836]
* Egf (122127051): pro-epidermal growth factor [K04357]
* Tgfa (122125176): protransforming growth factor alpha [K08774]
* Ereg (122106918): proepiregulin [K09784]
* Areg (122106898): amphiregulin [K09782]
* Fgf1 (122118224): fibroblast growth factor 1 [K18496]
* Fgf2 (122119078): fibroblast growth factor 2 [K18497]
* Fgf20 (122127554): fibroblast growth factor 20 [K04358]
* Fgf17 (122096618): fibroblast growth factor 17 isoform X1 [K04358]
* Fgf9 (122112831): fibroblast growth factor 9 [K04358]
* Fgf16 (122097662): fibroblast growth factor 16 [K04358]
* Fgf5 (122106885): fibroblast growth factor 5 [K04358]
* Fgf7 (122114692): fibroblast growth factor 7 [K04358]
* Fgf22 (122122838): fibroblast growth factor 22 [K04358]
* Fgf3 (122099887): fibroblast growth factor 3 [K04358]
* Fgf8 (122115956): fibroblast growth factor 8 isoform X1 [K04358]
* Fgf18 (122101870): fibroblast growth factor 18 [K04358]
* Fgf10 (122117016): fibroblast growth factor 10 [K04358]
* Fgf6 (122102809): LOW QUALITY PROTEIN: fibroblast growth factor 6 [K04358]
* Fgf21 (122125586): fibroblast growth factor 21 [K22429]
* Fgf23 (122102807): fibroblast growth factor 23 [K22428]
* Ngf (122118375): beta-nerve growth factor [K02582]
* Bdnf (122117755): brain-derived neurotrophic factor isoform X1 [K04355]
* Ntf3 (122102605): neurotrophin-3 [K04356]
* Ntf4 (122125884): neurotrophin-4 [K12457]
* Ins (122102073): insulin [K04526]
* Igf1 (122119198): insulin-like growth factor I isoform X1 [K05459]
* Igf2 (122102070): insulin-like growth factor II [K13769]
* Pdgfa (122113621): platelet-derived growth factor subunit A isoform X1 [K04359]
* Pdgfb (122123581): platelet-derived growth factor subunit B [K17386]
* Pdgfd (122104212): platelet-derived growth factor D isoform X1 [K05450]
* Pdgfc (122097855): platelet-derived growth factor C [K05450]
* Csf1 (122109178): macrophage colony-stimulating factor 1 isoform X1 [K05453]
* Kitlg (122119178): kit ligand isoform X1 [K05461]
* Flt3lg (122125712): fms-related tyrosine kinase 3 ligand isoform X1 [K05454]
* Vegfa (122101493): vascular endothelial growth factor A [K05448]
* Vegfb (122104926): vascular endothelial growth factor B isoform X1 [K16858]
* Pgf (122118724): placenta growth factor isoform X1 [K16859]
* Vegfd (122108520): vascular endothelial growth factor D [K05449]
* Vegfc (122126084): vascular endothelial growth factor C [K05449]
* Hgf (122111940): hepatocyte growth factor isoform X1 [K05460]
* Angpt1 (122102398): angiopoietin-1 isoform X1 [K05465]
* Angpt2 (122125262): angiopoietin-2 isoform X1 [K05466]
* Angpt4 (122120328): LOW QUALITY PROTEIN: angiopoietin-4 [K05467]
* Efna2 (122122829): ephrin-A2 [K05462]
* Efna1 (122109403): ephrin-A1 [K05462]
* Efna3 (122109474): ephrin-A3 isoform X1 [K05462]
* Efna4 (122109523): ephrin-A4 isoform X1 [K05462]
* Efna5 (122118247): ephrin-A5 isoform X1 [K05462]
* Gdnf (122116981): glial cell line-derived neurotrophic factor [K05452]
* Nrtn (122122866): neurturin [K25414]
* Artn (122109468): artemin isoform X1 [K25415]
* Pspn (122122760): persephin [K25416]
* Egfr (122112209): epidermal growth factor receptor isoform X1 [K04361; EC 2.7.10.1]
* Erbb2 (122103204): receptor tyrosine-protein kinase erbB-2 [K05083; EC 2.7.10.1]
* Erbb3 (122124201): receptor tyrosine-protein kinase erbB-3 [K05084; EC 2.7.10.1]
* Erbb4 (122107486): receptor tyrosine-protein kinase erbB-4 [K05085; EC 2.7.10.1]
* Fgfr1 (122107616): fibroblast growth factor receptor 1 isoform X1 [K04362; EC 2.7.10.1]
* Fgfr2 (122126852): fibroblast growth factor receptor 2 isoform X1 [K05093; EC 2.7.10.1]
* Fgfr3 (122100692): fibroblast growth factor receptor 3 isoform X1 [K05094; EC 2.7.10.1]
* Fgfr4 (122096494): fibroblast growth factor receptor 4 isoform X1 [K05095; EC 2.7.10.1]
* Ngfr (122103503): tumor necrosis factor receptor superfamily member 16 [K02583]
* Ntrk1 (122109658): high affinity nerve growth factor receptor [K03176; EC 2.7.10.1]
* Ntrk2 (122122111): BDNF/NT-3 growth factors receptor isoform X1 [K04360; EC 2.7.10.1]
* Insr (122119565): insulin receptor isoform X1 [K04527; EC 2.7.10.1]
* Igf1r (122123999): insulin-like growth factor 1 receptor isoform X1 [K05087; EC 2.7.10.1]
* Pdgfra (122106871): platelet-derived growth factor receptor alpha [K04363; EC 2.7.10.1]
* Pdgfrb (122118168): platelet-derived growth factor receptor beta [K05089; EC 2.7.10.1]
* Csf1r (122118243): macrophage colony-stimulating factor 1 receptor [K05090; EC 2.7.10.1]
* Kit (122106872): mast/stem cell growth factor receptor Kit isoform X1 [K05091; EC 2.7.10.1]
* Flt3 (122112631): receptor-type tyrosine-protein kinase FLT3 [K05092; EC 2.7.10.1]
* 122096363: vascular endothelial growth factor receptor kdr-like [K05096; EC 2.7.10.1]
* Flt1 (122112548): vascular endothelial growth factor receptor 1 isoform X1 [K05096; EC 2.7.10.1]
* Flt4 (122115490): vascular endothelial growth factor receptor 3 [K05097; EC 2.7.10.1]
* Kdr (122106648): vascular endothelial growth factor receptor 2 [K05098; EC 2.7.10.1]
* Met (122121823): hepatocyte growth factor receptor [K05099; EC 2.7.10.1]
* Tek (122121294): angiopoietin-1 receptor isoform X1 [K05121; EC 2.7.10.1]
* Epha2 (122099158): ephrin type-A receptor 2 [K05103; EC 2.7.10.1]
* Ret (122122245): proto-oncogene tyrosine-protein kinase receptor Ret [K05126; EC 2.7.10.1]
* 122124495: LOW QUALITY PROTEIN: proto-oncogene tyrosine-protein kinase receptor Ret-like [K05126; EC 2.7.10.1]
* Grb2 (122128376): growth factor receptor-bound protein 2 isoform X1 [K04364]
* Sos1 (122104519): son of sevenless homolog 1 isoform X1 [K03099]
* Sos2 (122106484): son of sevenless homolog 2 [K03099]
* Hras (122095011): GTPase HRas isoform X1 [K02833]
* Kras (122098841): GTPase KRas isoform X1 [K07827]
* Nras (122118367): GTPase NRas [K07828]
* Rras (122125793): ras-related protein R-Ras [K07829]
* Rras2 (122117759): ras-related protein R-Ras2 [K07830]
* Mras (122095273): ras-related protein M-Ras [K07831]
* Araf (122098764): serine/threonine-protein kinase A-Raf [K08845; EC 2.7.11.1]
* Braf (122105936): serine/threonine-protein kinase B-raf isoform X1 [K04365; EC 2.7.11.1]
* Raf1 (122107826): RAF proto-oncogene serine/threonine-protein kinase isoform X1 [K04366; EC 2.7.11.1]
* Map2k1 (122114391): dual specificity mitogen-activated protein kinase kinase 1 isoform X1 [K04368; EC 2.7.12.2]
* Map2k2 (122099331): dual specificity mitogen-activated protein kinase kinase 2 [K04369; EC 2.7.12.2]
* Lamtor3 (122127184): ragulator complex protein LAMTOR3 isoform X1 [K04370]
* 122108204: ragulator complex protein LAMTOR3-like [K04370]
* 122117272: ragulator complex protein LAMTOR3-like [K04370]
* Mapk1 (122095844): mitogen-activated protein kinase 1 [K04371; EC 2.7.11.24]
* Mapk3 (122096287): mitogen-activated protein kinase 3 [K04371; EC 2.7.11.24]
* Mknk2 (122122681): MAP kinase-interacting serine/threonine-protein kinase 2 isoform X1 [K04372; EC 2.7.11.1]
* Mknk1 (122110290): MAP kinase-interacting serine/threonine-protein kinase 1 isoform X1 [K04372; EC 2.7.11.1]
* Rps6ka6 (122098116): ribosomal protein S6 kinase alpha-6 isoform X1 [K04373; EC 2.7.11.1]
* Rps6ka1 (122115205): ribosomal protein S6 kinase alpha-1 isoform X1 [K04373; EC 2.7.11.1]
* Rps6ka3 (122100111): ribosomal protein S6 kinase alpha-3 isoform X1 [K04373; EC 2.7.11.1]
* Rps6ka2 (122116083): ribosomal protein S6 kinase alpha-2 isoform X1 [K04373; EC 2.7.11.1]
* Atf4 (122123666): cyclic AMP-dependent transcription factor ATF-4 [K04374]
* Elk1 (122098786): ETS domain-containing protein Elk-1 isoform X1 [K04375]
* Elk4 (122109722): ETS domain-containing protein Elk-4 isoform X1 [K04376]
* Myc (122102408): myc proto-oncogene protein [K04377]
* Srf (122101565): serum response factor [K04378]
* Fos (122118881): proto-oncogene c-Fos [K04379]
* Mapt (122103501): microtubule-associated protein tau isoform X1 [K04380]
* 122118971: stathmin-like [K04381]
* Stmn1 (122115296): stathmin [K04381]
* 122117489: stathmin-like isoform X1 [K04381]
* Pla2g4a (122103830): cytosolic phospholipase A2 [K16342; EC 3.1.1.4]
* Pla2g4e (122114427): cytosolic phospholipase A2 epsilon [K16342; EC 3.1.1.4]
* Pla2g4f (122114429): cytosolic phospholipase A2 zeta [K16342; EC 3.1.1.4]
* 122114610: LOW QUALITY PROTEIN: cytosolic phospholipase A2 beta-like [K16342; EC 3.1.1.4]
* Pla2g4d (122114616): cytosolic phospholipase A2 delta [K16342; EC 3.1.1.4]
* Pla2g4c (122125680): cytosolic phospholipase A2 gamma [K16342; EC 3.1.1.4]
* Tnf (122111281): tumor necrosis factor isoform X1 [K03156]
* Il1a (122100603): interleukin-1 alpha [K04383]
* Il1b (122100606): interleukin-1 beta [K04519]
* Tgfb1 (122097410): transforming growth factor beta-1 proprotein [K13375]
* Tgfb2 (122109464): transforming growth factor beta-2 proprotein isoform X1 [K13376]
* Tgfb3 (122118877): transforming growth factor beta-3 proprotein isoform X1 [K13377]
* Tnfrsf1a (122102541): tumor necrosis factor receptor superfamily member 1A [K03158]
* Il1r1 (122121295): interleukin-1 receptor type 1 [K04386]
* Il1rap (122098975): interleukin-1 receptor accessory protein isoform X1 [K04723]
* Tgfbr1 (122121204): TGF-beta receptor type-1 [K04674; EC 2.7.11.30]
* Tgfbr2 (122096026): TGF-beta receptor type-2 [K04388; EC 2.7.11.30]
* Faslg (122103807): tumor necrosis factor ligand superfamily member 6 [K04389]
* Fas (122116005): tumor necrosis factor receptor superfamily member 6 [K04390]
* Cd14 (122118142): monocyte differentiation antigen CD14 [K04391]
* Rac1 (122113510): ras-related C3 botulinum toxin substrate 1 isoform X1 [K04392]
* Rac2 (122119204): ras-related C3 botulinum toxin substrate 2 [K07860]
* Rac3 (122099403): ras-related C3 botulinum toxin substrate 3 [K07861]
* 122119115: cell division control protein 42 homolog [K04393]
* Cdc42 (122115178): cell division control protein 42 homolog [K04393]
* Tradd (122126138): tumor necrosis factor receptor type 1-associated DEATH domain protein [K03171]
* Casp3 (122126104): caspase-3 isoform X1 [K02187; EC 3.4.22.56]
* Traf2 (122099715): TNF receptor-associated factor 2 [K03173; EC 2.3.2.27]
* Daxx (122111402): death domain-associated protein 6 isoform X1 [K02308]
* Myd88 (122096770): myeloid differentiation primary response protein MyD88 [K04729]
* Irak1 (122097062): interleukin-1 receptor-associated kinase 1 [K04730; EC 2.7.11.1]
* Irak4 (122106144): interleukin-1 receptor-associated kinase 4 [K04733; EC 2.7.11.1]
* Traf6 (122117775): TNF receptor-associated factor 6 isoform X1 [K03175; EC 2.3.2.27]
* Gadd45a (122104319): growth arrest and DNA damage-inducible protein GADD45 alpha [K04402]
* Gadd45g (122113654): growth arrest and DNA damage-inducible protein GADD45 gamma [K04402]
* Gadd45b (122099301): growth arrest and DNA damage-inducible protein GADD45 beta [K04402]
* Tab1 (122123572): TGF-beta-activated kinase 1 and MAP3K7-binding protein 1 [K04403]
* Tab2 (122102982): TGF-beta-activated kinase 1 and MAP3K7-binding protein 2 [K04404]
* Ecsit (122119821): evolutionarily conserved signaling intermediate in Toll pathway, mitochondrial [K04405]
* Map4k3 (122104521): mitogen-activated protein kinase kinase kinase kinase 3 isoform X1 [K04406; EC 2.7.11.1]
* Map4k4 (122121383): mitogen-activated protein kinase kinase kinase kinase 4 isoform X1 [K04407; EC 2.7.11.1]
* Map4k1 (122097396): mitogen-activated protein kinase kinase kinase kinase 1 [K04408; EC 2.7.11.1]
* Pak1 (122115583): serine/threonine-protein kinase PAK 1 [K04409; EC 2.7.11.1]
* Pak2 (122097055): serine/threonine-protein kinase PAK 2 [K04410; EC 2.7.11.1]
* Stk4 (122120207): serine/threonine-protein kinase 4 [K04411]
* Stk3 (122102370): serine/threonine-protein kinase 3 [K04412]
* Map4k2 (122105129): mitogen-activated protein kinase kinase kinase kinase 2 isoform X1 [K04414; EC 2.7.11.1]
* Map3k8 (122113201): mitogen-activated protein kinase kinase kinase 8 [K04415; EC 2.7.11.25]
* Map3k1 (122117204): mitogen-activated protein kinase kinase kinase 1 [K04416; EC 2.7.11.25]
* Map3k11 (122104856): mitogen-activated protein kinase kinase kinase 11 isoform X1 [K04419; EC 2.7.11.25]
* Map3k2 (122112321): mitogen-activated protein kinase kinase kinase 2 [K04420; EC 2.7.11.25]
* Map3k3 (122103464): mitogen-activated protein kinase kinase kinase 3 isoform X1 [K04421; EC 2.7.11.25]
* Map3k9 (122118824): mitogen-activated protein kinase kinase kinase 9 [K04417; EC 2.7.11.25]
* Map3k10 (122097612): LOW QUALITY PROTEIN: mitogen-activated protein kinase kinase kinase 10 [K04418; EC 2.7.11.25]
* Map3k12 (122124378): mitogen-activated protein kinase kinase kinase 12 [K04423; EC 2.7.11.25]
* Map3k13 (122098790): mitogen-activated protein kinase kinase kinase 13 [K04422; EC 2.7.11.25]
* Map3k20 (122120089): mitogen-activated protein kinase kinase kinase 20 isoform X1 [K04424; EC 2.7.11.25]
* Map3k6 (122115167): mitogen-activated protein kinase kinase kinase 6 [K04425; EC 2.7.11.25]
* Map3k5 (122126135): mitogen-activated protein kinase kinase kinase 5 [K04426; EC 2.7.11.25]
* Map3k7 (122107728): mitogen-activated protein kinase kinase kinase 7 isoform X1 [K04427; EC 2.7.11.25]
* Map3k4 (122116096): mitogen-activated protein kinase kinase kinase 4 isoform X1 [K04428; EC 2.7.11.25]
* Taok2 (122096183): serine/threonine-protein kinase TAO2 isoform X1 [K04429; EC 2.7.11.1]
* Taok3 (122099029): serine/threonine-protein kinase TAO3 [K04429; EC 2.7.11.1]
* Taok1 (122117483): serine/threonine-protein kinase TAO1 [K04429; EC 2.7.11.1]
* Map2k4 (122119529): dual specificity mitogen-activated protein kinase kinase 4 isoform X1 [K04430; EC 2.7.12.2]
* Map2k7 (122119668): dual specificity mitogen-activated protein kinase kinase 7 isoform X1 [K04431; EC 2.7.12.2]
* Map2k3 (122103259): dual specificity mitogen-activated protein kinase kinase 3 [K04432; EC 2.7.12.2]
* Map2k6 (122128383): dual specificity mitogen-activated protein kinase kinase 6 isoform X1 [K04433; EC 2.7.12.2]
* Mapk8ip1 (122104912): C-Jun-amino-terminal kinase-interacting protein 1 isoform X1 [K04434]
* Mapk8ip2 (122123634): C-Jun-amino-terminal kinase-interacting protein 2 [K04435]
* Mapk8ip3 (122123765): C-Jun-amino-terminal kinase-interacting protein 3 isoform X1 [K04436]
* Flna (122097049): filamin-A isoform X1 [K04437]
* Crkl (122095902): crk-like protein [K04438]
* Crk (122102190): adapter molecule crk isoform X1 [K04438]
* Arrb1 (122114172): beta-arrestin-1 isoform X1 [K04439]
* Arrb2 (122108635): beta-arrestin-2 isoform X1 [K04439]
* Mapk10 (122097824): mitogen-activated protein kinase 10 isoform X1 [K04440; EC 2.7.11.24]
* Mapk9 (122115378): mitogen-activated protein kinase 9 isoform X1 [K04440; EC 2.7.11.24]
* Mapk8 (122116492): mitogen-activated protein kinase 8 isoform X1 [K04440; EC 2.7.11.24]
* Mapk13 (122111502): mitogen-activated protein kinase 13 [K04441; EC 2.7.11.24]
* Mapk14 (122111503): mitogen-activated protein kinase 14 isoform X1 [K04441; EC 2.7.11.24]
* Mapk12 (122123649): mitogen-activated protein kinase 12 isoform X1 [K04441; EC 2.7.11.24]
* Mapkapk5 (122098539): MAP kinase-activated protein kinase 5 isoform X1 [K04442; EC 2.7.11.1]
* Mapkapk2 (122109435): MAP kinase-activated protein kinase 2 [K04443; EC 2.7.11.1]
* Mapkapk3 (122095647): MAP kinase-activated protein kinase 3 [K04444; EC 2.7.11.1]
* Rps6ka5 (122118761): ribosomal protein S6 kinase alpha-5 [K04445; EC 2.7.11.1]
* Rps6ka4 (122105058): ribosomal protein S6 kinase alpha-4 [K16510; EC 2.7.11.1]
* Cdc25b (122120345): M-phase inducer phosphatase 2 [K05866; EC 3.1.3.48]
* Nfatc1 (122097750): nuclear factor of activated T-cells, cytoplasmic 1 isoform X1 [K04446]
* Nfatc3 (122126216): nuclear factor of activated T-cells, cytoplasmic 3 isoform X1 [K17333]
* Jun (122108943): transcription factor AP-1 [K04448]
* Jund (122100875): transcription factor jun-D [K04449]
* Atf2 (122120051): LOW QUALITY PROTEIN: cyclic AMP-dependent transcription factor ATF-2 [K04450]
* Tp53 (122100440): cellular tumor antigen p53 [K04451]
* Ddit3 (122124058): DNA damage-inducible transcript 3 protein [K04452]
* Max (122117976): protein max isoform X1 [K04453]
* Mef2c (122117295): myocyte-specific enhancer factor 2C isoform X1 [K04454]
* Hspb1 (122113754): heat shock protein beta-1 [K04455]
* Akt2 (122097416): RAC-beta serine/threonine-protein kinase [K04456; EC 2.7.11.1]
* Akt1 (122101263): RAC-alpha serine/threonine-protein kinase [K04456; EC 2.7.11.1]
* Akt3 (122126696): RAC-gamma serine/threonine-protein kinase isoform X1 [K04456; EC 2.7.11.1]
* Ppm1a (122110077): protein phosphatase 1A [K04457; EC 3.1.3.16]
* Ptprr (122124123): receptor-type tyrosine-protein phosphatase R isoform X1 [K04458; EC 3.1.3.48]
* Ptpn5 (122117718): tyrosine-protein phosphatase non-receptor type 5 isoform X1 [K18018; EC 3.1.3.48]
* Ptpn7 (122109753): LOW QUALITY PROTEIN: tyrosine-protein phosphatase non-receptor type 7 [K18019; EC 3.1.3.48]
* Dusp1 (122099537): dual specificity protein phosphatase 1 [K21278; EC 3.1.3.16, 3.1.3.48]
* Dusp4 (122127457): dual specificity protein phosphatase 4 [K04459; EC 3.1.3.16, 3.1.3.48]
* Dusp7 (122095746): LOW QUALITY PROTEIN: dual specificity protein phosphatase 7 [K04459; EC 3.1.3.16, 3.1.3.48]
* Dusp2 (122121315): dual specificity protein phosphatase 2 [K04459; EC 3.1.3.16, 3.1.3.48]
* Dusp5 (122115993): dual specificity protein phosphatase 5 [K04459; EC 3.1.3.16, 3.1.3.48]
* Dusp8 (122101203): dual specificity protein phosphatase 8 [K04459; EC 3.1.3.16, 3.1.3.48]
* Dusp16 (122101241): dual specificity protein phosphatase 16 [K04459; EC 3.1.3.16, 3.1.3.48]
* Dusp6 (122119139): dual specificity protein phosphatase 6 [K21946; EC 3.1.3.16, 3.1.3.48]
* Dusp9 (122097078): dual specificity protein phosphatase 9 [K18498; EC 3.1.3.16, 3.1.3.48]
* Dusp10 (122109444): dual specificity protein phosphatase 10 [K20216; EC 3.1.3.16, 3.1.3.48]
* Dusp3 (122103497): dual specificity protein phosphatase 3 [K17614; EC 3.1.3.16, 3.1.3.48]
* Ppp5c (122125724): serine/threonine-protein phosphatase 5 [K04460; EC 3.1.3.16]
* Ppm1b (122104505): protein phosphatase 1B isoform X1 [K04461; EC 3.1.3.16]
* Hspa1a (122111476): heat shock 70 kDa protein 1A [K03283]
* 122111513: heat shock 70 kDa protein 1-like [K03283]
* Hspa8 (122110292): heat shock cognate 71 kDa protein [K03283]
* Mecom (122107242): histone-lysine N-methyltransferase MECOM isoform X1 [K04462; EC 2.1.1.367]
* Map2k5 (122114577): dual specificity mitogen-activated protein kinase kinase 5 isoform X1 [K04463; EC 2.7.12.2]
* Mapk7 (122103406): mitogen-activated protein kinase 7 [K04464; EC 2.7.11.24]
* Nr4a1 (122098417): nuclear receptor subfamily 4 group A member 1 [K04465]
* 122107928: nuclear receptor subfamily 4 group A member 1-like [K04465]
* 122107929: nuclear receptor subfamily 4 group A member 1-like [K04465]
* 122108067: nuclear receptor subfamily 4 group A member 1-like [K04465]
* 122108068: nuclear receptor subfamily 4 group A member 1-like [K04465]
* 122108069: nuclear receptor subfamily 4 group A member 1-like [K04465]
* 122108071: nuclear receptor subfamily 4 group A member 1-like [K04465]
* 122108072: nuclear receptor subfamily 4 group A member 1-like [K04465]
* 122102946: nuclear receptor subfamily 4 group A member 1-like [K04465]
* Map3k14 (122103419): mitogen-activated protein kinase kinase kinase 14 [K04466; EC 2.7.11.25]
* Chuk (122115917): inhibitor of nuclear factor kappa-B kinase subunit alpha isoform X1 [K04467; EC 2.7.11.10]
* Ikbkb (122107663): inhibitor of nuclear factor kappa-B kinase subunit beta isoform X1 [K07209; EC 2.7.11.10]
* Ikbkg (122097005): NF-kappa-B essential modulator isoform X1 [K07210]
* Nlk (122117356): serine/threonine-protein kinase NLK [K04468; EC 2.7.11.24]
* Nfkb1 (122127164): nuclear factor NF-kappa-B p105 subunit isoform X1 [K02580]
* Nfkb2 (122115754): nuclear factor NF-kappa-B p100 subunit isoform X1 [K04469]
* Rela (122105094): transcription factor p65 isoform X1 [K04735]
* Relb (122125899): transcription factor RelB [K09253]

Compounds on the reference map, across all species:
Calcium cation; Diacylglycerol; Lipopolysaccharide; 3',5'-Cyclic AMP; D-myo-Inositol 1,4,5-trisphosphate

This pathway is MAPK signaling pathway - Dipodomys spectabilis (banner-tailed kangaroo rat).
KEGG pathway dsp04010
Class: Environmental Information Processing > Signal transduction

The mitogen-activated protein kinase (MAPK) cascade is a highly conserved module that is involved in various cellular functions, including cell proliferation, differentiation and migration. Mammals express at least four distinctly regulated groups of MAPKs, extracellular signal-related kinases (ERK)-1/2, Jun amino-terminal kinases (JNK1/2/3), p38 proteins (p38alpha/beta/gamma/delta) and ERK5, that are activated by specific MAPKKs: MEK1/2 for ERK1/2, MKK3/6 for the p38, MKK4/7 (JNKK1/2) for the JNKs, and MEK5 for ERK5. Each MAPKK, however, can be activated by more than one MAPKKK, increasing the complexity and diversity of MAPK signalling. Presumably each MAPKKK confers responsiveness to distinct stimuli. For example, activation of ERK1/2 by growth factors depends on the MAPKKK c-Raf, but other MAPKKKs may activate ERK1/2 in response to pro-inflammatory stimuli.

Related pathways:
* Phosphatidylinositol signaling system; Cell cycle; p53 signaling pathway; Apoptosis; Wnt signaling pathway; TNF signaling pathway
